Pathway: Arginine and proline metabolism - Sutcliffiella horikoshii
KEGG pathway bhk00330
Organism: Sutcliffiella horikoshii (Prokaryotes > Bacteria > Bacilli > Sutcliffiella)
Genes are placed on KEGG's reference pathway by orthology. The organism may not use every step.
Class: Metabolism > Amino acid metabolism

## Polyamine biosynthesis, arginine => agmatine => putrescine => spermidine (module M00133, complete in this genome)
Step 1: L-Arginine => Agmatine. L-Arginine <=> Agmatine + CO2 (R00566, EC 4.1.1.19). Catalysed by arginine decarboxylase: B4U37_09115.
Step 2: Agmatine => Putrescine. Agmatine + H2O <=> Putrescine + Urea (R01157, EC 3.5.3.11). Catalysed by agmatinase: B4U37_20610.
Step 3: New starting compound: S-Adenosyl-L-methionine => S-Adenosylmethioninamine. S-Adenosyl-L-methionine + H+ <=> S-Adenosylmethioninamine + CO2 (R00178, EC 4.1.1.50). Catalysed by S-adenosylmethionine decarboxylase: B4U37_11110, B4U37_16545.
Step 4: S-Adenosylmethioninamine + Putrescine => Spermidine. S-Adenosylmethioninamine + Putrescine <=> 5'-Methylthioadenosine + Spermidine (R01920, EC 2.5.1.16). Catalysed by spermidine synthase: B4U37_20615.

## Proline metabolism (module M00972, complete in this genome)
Step 1: L-Ornithine <=> L-Glutamate 5-semialdehyde. L-Ornithine + 2-Oxoglutarate <=> L-Glutamate 5-semialdehyde + L-Glutamate (R00667, EC 2.6.1.13). Catalysed by ornithine--oxo-acid transaminase: B4U37_06780.
Step 2: L-Glutamate 5-semialdehyde <=> (S)-1-Pyrroline-5-carboxylate. L-Glutamate 5-semialdehyde <=> (S)-1-Pyrroline-5-carboxylate + H2O (R03314). Non-enzymatic.
Step 3: (S)-1-Pyrroline-5-carboxylate <=> L-Proline. L-Proline + NAD+ <=> (S)-1-Pyrroline-5-carboxylate + NADH + H+ (R01248, EC 1.5.1.2). Catalysed by pyrroline-5-carboxylate reductase: B4U37_05635, B4U37_10550, B4U37_13800. Alternatively: L-Proline + NADP+ <=> (S)-1-Pyrroline-5-carboxylate + NADPH + H+ (R01251, EC 1.5.1.2). Catalysed by pyrroline-5-carboxylate reductase: B4U37_05635, B4U37_10550, B4U37_13800.
Step 4: L-Proline => (S)-1-Pyrroline-5-carboxylate. L-Proline + Quinone <=> (S)-1-Pyrroline-5-carboxylate + Hydroquinone (R01253, EC 1.5.5.2). Catalysed by proline dehydrogenase: B4U37_18600.

## Proline biosynthesis, glutamate => proline (module M00015, complete in this genome)
Step 1: L-Glutamate => L-Glutamyl 5-phosphate. ATP + L-Glutamate <=> ADP + L-Glutamyl 5-phosphate (R00239, EC 2.7.2.11). Catalysed by glutamate 5-kinase: B4U37_10555.
Step 2: L-Glutamyl 5-phosphate => L-Glutamate 5-semialdehyde. L-Glutamate 5-semialdehyde + Orthophosphate + NADP+ <=> L-Glutamyl 5-phosphate + NADPH + H+ (R03313, EC 1.2.1.41). Catalysed by glutamate-5-semialdehyde dehydrogenase: B4U37_10560.
Step 3: L-Glutamate 5-semialdehyde <=> (S)-1-Pyrroline-5-carboxylate. L-Glutamate 5-semialdehyde <=> (S)-1-Pyrroline-5-carboxylate + H2O (R03314). Non-enzymatic.
Step 4: (S)-1-Pyrroline-5-carboxylate <=> L-Proline. Reaction R01251 (B4U37_05635, B4U37_10550, B4U37_13800), as in step 3 of module M00972.

## Further reactions
* N4-Acetylaminobutanal => 4-Acetamidobutanoate. N4-Acetylaminobutanal + NAD+ + H2O <=> 4-Acetamidobutanoate + NADH + H+ (R05050, EC 1.2.1.3). Catalysed by aldehyde dehydrogenase (NAD+): B4U37_11775, B4U37_04090.
* L-Glutamate 5-semialdehyde => L-Glutamate. L-Glutamate 5-semialdehyde + NADP+ + H2O <=> L-Glutamate + NADPH + H+ (R13148, EC 1.2.1.88). Catalysed by 1-pyrroline-5-carboxylate dehydrogenase: B4U37_02395.
* L-Arginine => L-Ornithine. L-Arginine + H2O <=> L-Ornithine + Urea (R00551, EC 3.5.3.1). Catalysed by arginase: B4U37_00945.
* N(omega)-Hydroxyarginine => Nitric oxide. 2 N(omega)-Hydroxyarginine + Reduced flavodoxin + 2 Oxygen <=> 2 L-Citrulline + 2 Nitric oxide + Oxidized flavodoxin + 2 H2O (R11713, EC 1.14.14.47). Catalysed by nitric-oxide synthase, bacterial: B4U37_04205.
* 4-Guanidinobutanamide => 4-Guanidinobutanoate. 4-Guanidinobutanamide + H2O <=> 4-Guanidinobutanoate + Ammonia (R03180, EC 3.5.1.4). Catalysed by amidase: B4U37_04125, B4U37_05065.
* L-Arginine => N(omega)-Hydroxyarginine. 2 L-Arginine + 2 Reduced flavodoxin + 2 Oxygen <=> 2 N(omega)-Hydroxyarginine + 2 Oxidized flavodoxin + 2 H2O (R11712, EC 1.14.14.47). Catalysed by nitric-oxide synthase, bacterial: B4U37_04205.
* 4-Aminobutyraldehyde => 4-Aminobutanoate. 4-Aminobutyraldehyde + NADP+ + H2O <=> 4-Aminobutanoate + NADPH + H+ (R01986, EC 1.2.1.3). Catalysed by aldehyde dehydrogenase (NAD+): B4U37_11775, B4U37_04090.
* 4-Aminobutyraldehyde => 4-Aminobutanoate. 4-Aminobutyraldehyde + NAD+ + H2O <=> 4-Aminobutanoate + NADH + H+ (R02549, EC 1.2.1.3). Catalysed by aldehyde dehydrogenase (NAD+): B4U37_11775, B4U37_04090.
* Putrescine => N-Acetylputrescine. Acetyl-CoA + Putrescine <=> CoA + N-Acetylputrescine (R01154, EC 2.3.1.57). Catalysed by diamine N-acetyltransferase: B4U37_03420.
* L-Glutamate 5-semialdehyde => L-Glutamate. L-Glutamate 5-semialdehyde + NAD+ + H2O <=> L-Glutamate + NADH + H+ (R00245, EC 1.2.1.88). Catalysed by 1-pyrroline-5-carboxylate dehydrogenase: B4U37_02395.
* (S)-1-Pyrroline-5-carboxylate => L-Glutamate. (S)-1-Pyrroline-5-carboxylate + NAD+ + 2 H2O <=> L-Glutamate + NADH + H+ (R00707, EC 1.2.1.88). Catalysed by 1-pyrroline-5-carboxylate dehydrogenase: B4U37_02395.
* L-Proline => Hydroxyproline. L-Proline + 2-Oxoglutarate + Oxygen <=> Hydroxyproline + Succinate + CO2 (R01252, EC 1.14.11.2). Catalysed by prolyl 4-hydroxylase: B4U37_04860.
* L-1-Pyrroline-3-hydroxy-5-carboxylate => Hydroxyproline. Hydroxyproline + NAD+ <=> L-1-Pyrroline-3-hydroxy-5-carboxylate + NADH + H+ (R03291, EC 1.5.1.2). Catalysed by pyrroline-5-carboxylate reductase: B4U37_05635, B4U37_10550, B4U37_13800.
* L-1-Pyrroline-3-hydroxy-5-carboxylate => Hydroxyproline. Hydroxyproline + NADP+ <=> L-1-Pyrroline-3-hydroxy-5-carboxylate + NADPH + H+ (R03293, EC 1.5.1.2). Catalysed by pyrroline-5-carboxylate reductase: B4U37_05635, B4U37_10550, B4U37_13800.
* L-4-Hydroxyglutamate semialdehyde => L-erythro-4-Hydroxyglutamate. L-erythro-4-Hydroxyglutamate + NADH + H+ <=> L-4-Hydroxyglutamate semialdehyde + NAD+ + H2O (R05051, EC 1.2.1.88). Catalysed by 1-pyrroline-5-carboxylate dehydrogenase: B4U37_02395.
* L-erythro-4-Hydroxyglutamate => (4R)-4-Hydroxy-2-oxoglutarate. L-erythro-4-Hydroxyglutamate + 2-Oxoglutarate <=> (4R)-4-Hydroxy-2-oxoglutarate + L-Glutamate (R05052, EC 2.6.1.1). Catalysed by aspartate aminotransferase: B4U37_12620.
* L-erythro-4-Hydroxyglutamate => (4R)-4-Hydroxy-2-oxoglutarate. D-Aspartate + (4R)-4-Hydroxy-2-oxoglutarate <=> Oxaloacetate + L-erythro-4-Hydroxyglutamate (R05053, EC 2.6.1.21). Catalysed by D-alanine transaminase: B4U37_11205.
* L-1-Pyrroline-3-hydroxy-5-carboxylate => L-erythro-4-Hydroxyglutamate. L-1-Pyrroline-3-hydroxy-5-carboxylate + NAD+ + 2 H2O <=> L-erythro-4-Hydroxyglutamate + NADH + H+ (R04444, EC 1.2.1.88). Catalysed by 1-pyrroline-5-carboxylate dehydrogenase: B4U37_02395.
* L-1-Pyrroline-3-hydroxy-5-carboxylate => L-erythro-4-Hydroxyglutamate. L-1-Pyrroline-3-hydroxy-5-carboxylate + NADP+ + 2 H2O <=> L-erythro-4-Hydroxyglutamate + NADPH + H+ (R04445, EC 1.2.1.88). Catalysed by 1-pyrroline-5-carboxylate dehydrogenase: B4U37_02395.
* Peptide => L-Proline. Peptide + H2O <=> L-Proline + Peptide (R00135, EC 3.4.11.5). Catalysed by proline iminopeptidase: B4U37_03545.

## Modules complete in this genome
* Polyamine biosynthesis, arginine => agmatine => putrescine => spermidine (M00133)
* Proline biosynthesis, glutamate => proline (M00015)
* Proline degradation, proline => glutamate (M00970)
* Proline metabolism (M00972)
